Organism: Halopseudomonas laoshanensis. Proteins placed by automatic annotation (unreviewed entries).

Sub-pathway: xanthine from guanine
Step 1 of 1: guanine deaminase (EC 3.5.4.3). Genes: guaD (DT594_12585, A0A7V7KVQ0)
  guanine + H2O + H(+) = xanthine + NH4(+) [RHEA:14665]

Pathway: guanine degradation (purine metabolism) in Halopseudomonas laoshanensis.
